1973155.3 (emmamglass/bacterialvaginosis_interactions): Amino sugar and nucleotide sugar metabolism
Organism: Gardnerella sp. DNF01162
9 reactions and 7 genes.
The model file names no subsystems; reactions are grouped by the subsystem or pathway that their identifiers have in BiGG, VMH, KEGG or MetaCyc, so a group may be only a fragment of its pathway.
Identifiers like gva:HMPREF0424_1148 are KEGG genes, often of other species, which seem to stand in for this genome's matching genes.

1. Phosphoglucosamine Mutase (rxn32450_c), EC 5.4.2.10
   D-Glucosamine phosphate ⇌ D-Glucosamine1-phosphate  (cytosol)
   Genes: gva:HMPREF0424_1148

2. Glucosamine-1-Phosphate N-Acetyltransferase (rxn30020_c), EC 2.3.1.157
   Acetyl-CoA + D-Glucosamine1-phosphate → CoA + H+ + N-Acetyl-D-glucosamine1-phosphate  (cytosol)
   Genes: gva:HMPREF0424_1013

3. Udp-N-Acetylglucosamine Diphosphorylase (rxn30068_c), EC 2.7.7.23
   N-Acetyl-D-glucosamine1-phosphate + UTP ⇌ PPi + UDP-N-acetylglucosamine  (cytosol)
   Genes: gva:HMPREF0424_1013

4. Phosphoenolpyruvate:Udp-N-Acetyl-D-Glucosamine 1-Carboxyvinyl-Transferase (rxn00461_c), EC 2.5.1.7
   UDP-N-acetylglucosamine + Phosphoenolpyruvate → UDP-N-acetylglucosamine enolpyruvate + Phosphate  (cytosol)
   Genes: bcv:Bcav_3260 or gva:HMPREF0424_0206

5. UDP-N-acetylmuramate:NADP+ oxidoreductase (rxn02285_c), EC 1.1.1.158, 1.3.1.98
   NADP + UDP-MurNAc ⇌ UDP-N-acetylglucosamine enolpyruvate + NADPH + H+  (cytosol)
   Genes: gva:HMPREF0424_0240

6. UDP-N-acetylmuramate:NADP+ oxidoreductase (rxn02284_c), EC 1.1.1.158, 1.3.1.98
   UDP-MurNAc + NAD ⇌ NADH + H+ + UDP-N-acetylglucosamine enolpyruvate  (cytosol)
   Genes: gva:HMPREF0424_0240

7. UDP-N-acetyl-D-glucosamine 2-epimerase (rxn00297_c), EC 5.1.3.14
   UDP-N-acetylglucosamine ⇌ UDP-N-acetyl-D-mannosamine  (cytosol)

8. Glucosamine-Phosphate N-Acetyltransferase (rxn33205_c), EC 2.3.1.4
   Acetyl-CoA + D-Glucosamine phosphate → N-Acetyl-D-glucosamine 6-phosphate + CoA + H+  (cytosol)
   Genes: taa:NMY3_00921

9. chitobiose N-acetylglucosaminohydrolase (rxn15005_c), EC 3.2.1.52
   Chitobiose + H2O ⇌ 2 N-Acetyl-beta-D-glucosamine  (cytosol)
   Genes: vig:BKP57_05100